Organism: Ixodes ricinus. Proteins placed by automatic annotation (unreviewed entries).

Other members. Genes: V5HKG8, A0A131Y0Y6, A0A131Y4Z3

Pathway: L-methionine biosynthesis via de novo pathway (amino-acid biosynthesis) in Ixodes ricinus.
